Organism: Pacificispira spongiicola. Proteins placed by automatic annotation (unreviewed entries).

Sub-pathway: UDP-N-acetyl-alpha-D-glucosamine from N-acetyl-alpha-D-glucosamine 1-phosphate
Step 1 of 1: UDP-N-acetylglucosamine diphosphorylase (EC 2.7.7.23); glucosamine-1-phosphate N-acetyltransferase (EC 2.3.1.157). Genes: glmU (HH303_18665, A0A7Y0HG39)
  N-acetyl-alpha-D-glucosamine 1-phosphate + UTP + H(+) = UDP-N-acetyl-alpha-D-glucosamine + diphosphate [RHEA:13509]
  alpha-D-glucosamine 1-phosphate + acetyl-CoA = N-acetyl-alpha-D-glucosamine 1-phosphate + CoA + H(+) [RHEA:13725]

Pathway: UDP-N-acetyl-alpha-D-glucosamine biosynthesis (nucleotide-sugar biosynthesis) in Pacificispira spongiicola.
